Organism: Actinidia chinensis
Source: MapMan bin assignment (PLAZA 5.0)

Genes assigned to this bin (3):
- Actinidia00081
- Actinidia08521
- Actinidia09347

MapMan bin: Nucleotide metabolism > purines > phosphotransfers > guanylate kinase
Identifier: 6.1.4.2
Parent bin: Nucleotide metabolism > purines > phosphotransfers
